Tetrahydrofolate biosynthesis in Acinetobacter pseudolwoffii

Class: Cofactor biosynthesis. Proteins placed by automatic annotation (unreviewed entries).

Sub-pathway: 2-amino-4-hydroxy-6-hydroxymethyl-7,8-dihydropteridine diphosphate from 7,8-dihydroneopterin triphosphate
Step 3 of 4: dihydroneopterin aldolase (EC 4.1.2.25). Genes: F906_01044 (N9MAU9)
  7,8-dihydroneopterin = 6-hydroxymethyl-7,8-dihydropterin + glycolaldehyde [RHEA:10540]

Sub-pathway: 7,8-dihydrofolate from 2-amino-4-hydroxy-6-hydroxymethyl-7,8-dihydropteridine diphosphate and 4-aminobenzoate
Step 1 of 2: dihydropteroate synthase (EC 2.5.1.15). Genes: F906_00658 (N9M2X8)
  (7,8-dihydropterin-6-yl)methyl diphosphate + 4-aminobenzoate = 7,8-dihydropteroate + diphosphate [RHEA:19949]
Step 2 of 2: tetrahydrofolate synthase (EC 6.3.2.17); dihydrofolate synthase (EC 6.3.2.12). Genes: F906_00064 (N9M6C2)
  (6S)-5,6,7,8-tetrahydrofolyl-(gamma-L-Glu)(n) + L-glutamate + ATP = (6S)-5,6,7,8-tetrahydrofolyl-(gamma-L-Glu)(n+1) + ADP + phosphate + H(+) [RHEA:10580]
  7,8-dihydropteroate + L-glutamate + ATP = 7,8-dihydrofolate + ADP + phosphate + H(+) [RHEA:23584]
  (6R)-5,10-methylenetetrahydrofolyl-(gamma-L-Glu)(n) + L-glutamate + ATP = (6R)-5,10-methylenetetrahydrofolyl-(gamma-L-Glu)(n+1) + ADP + phosphate + H(+) [RHEA:51912]
  10-formyltetrahydrofolyl-(gamma-L-Glu)(n) + L-glutamate + ATP = 10-formyltetrahydrofolyl-(gamma-L-Glu)(n+1) + ADP + phosphate + H(+) [RHEA:51904]

Sub-pathway: 5,6,7,8-tetrahydrofolate from 7,8-dihydrofolate
Step 1 of 1: dihydrofolate reductase (EC 1.5.1.3). Genes: F906_02286 (N9LXH3)
  (6S)-5,6,7,8-tetrahydrofolate + NADP(+) = 7,8-dihydrofolate + NADPH + H(+) [RHEA:15009]

Not placed at a step:
Other members. Genes: F906_02205 (N9KP74), F906_01045 (N9KUS5)
